Pathway: TNF signaling pathway - Mus musculus (house mouse)
KEGG pathway mmu04668
Organism: Mus musculus (house mouse) (Eukaryotes > Animals > Mammals > Rodents)
Class: Environmental Information Processing > Signal transduction

Tumor necrosis factor (TNF), as a critical cytokine, can induce a wide range of intracellular signal pathways including apoptosis and cell survival as well as inflammation and immunity. Activated TNF is assembled to a homotrimer and binds to its receptors (TNFR1, TNFR2) resulting in the trimerization of TNFR1 or TNFR2. TNFR1 is expressed by nearly all cells and is the major receptor for TNF (also called TNF-alpha). In contrast, TNFR2 is expressed in limited cells such as CD4 and CD8 T lymphocytes, endothelial cells, microglia, oligodendrocytes, neuron subtypes, cardiac myocytes, thymocytes and human mesenchymal stem cells. It is the receptor for both TNF and LTA (also called TNF-beta). Upon binding of the ligand, TNFR mediates the association of some adaptor proteins such as TRADD or TRAF2, which in turn initiate recruitment of signal transducers. TNFR1 signaling induces activation of many genes, primarily controlled by two distinct pathways, NF-kappa B pathway and the MAPK cascade, or apoptosis and necroptosis. TNFR2 signaling activates NF-kappa B pathway including PI3K-dependent NF-kappa B pathway and JNK pathway leading to survival.

[Interactions and regulation]
* Tnf activates Tnfrsf1a.
* Tnfrsf1a activates Tradd.
* Tnfrsf1a dissociates from Bag4.
* Traf2/Traf5 activates Map3k7, Map3k14 and Birc3/Birc2.
* Birc3/Birc2 ubiquitinates Ripk1.
* Ripk1 activates Ikbkg.
* Map3k7 phosphorylates Map2k4/Map2k7, Map2k3/Map2k6 and Ikbkb.
* Map2k3/Map2k6 phosphorylates Mapk11 group (Mapk11, Mapk13, Mapk14, Mapk12).
* Mapk11 group activates Cebpb.
* Mapk11 group acts indirectly on Rps6ka4/Rps6ka5.
* Rps6ka4/Rps6ka5 activates Atf2 group (Atf2, Atf4, Creb1, Creb3, Atf6b, Creb3l2, Creb3l3, Creb5, Creb3l1, Creb3l4).
* Map2k4/Map2k7 phosphorylates Mapk10/Mapk8/Mapk9.
* Mapk10/Mapk8/Mapk9 acts indirectly on Fos/Jun.
* Mapk10/Mapk8/Mapk9 activates Itch by phosphorylation.
* Itch inhibits Cflar.
* Cflar inhibits Casp8.
* Casp8 activates Casp7 and Casp3.
* Ikbkb phosphorylates Nfkbia.
* Nfkbia dissociates from Nfkb1/Rela.
* Nfkb1/Rela induces expression of Cflar.
* Map3k14 phosphorylates Chuk.
* Map3k5 activates Map2k4/Map2k7.
* Map3k8 activates Map2k4/Map2k7.
* Map3k8 phosphorylates Map2k1.
* Map2k1 phosphorylates Mapk1/Mapk3.
* Mapk1/Mapk3 acts indirectly on Rps6ka4/Rps6ka5.
* Adam17 binds Rhbdf1/Rhbdf2.
* Rhbdf1/Rhbdf2 binds Frmd8.
* Ripk1 binds Ripk3.
* Ripk3 phosphorylates Mlkl.
* Mlkl activates Pgam5.
* Ripk1 activates Fadd by phosphorylation.
* Fadd activates Casp8.
* Pgam5 activates Dnm1l by dephosphorylation.
* Lta/Tnf activates Tnfrsf1b.
* Tnfrsf1b activates Traf2 and Dab2ip.
* Tnfrsf1b indirectly activates Irf1.
* Traf2 activates Pik3ca group (Pik3ca, Pik3cd, Pik3r1, Pik3r2, Pik3r3, Pik3cb), Map3k14 and Birc3/Birc2.
* Map3k14 phosphorylates Chuk/Ikbkb/Ikbkg.
* Chuk/Ikbkb/Ikbkg phosphorylates Nfkbia.
* Pik3ca group acts indirectly on Akt1/Akt2/Akt3 (phosphorylation).
* Birc3/Birc2 activates Ripk1.
* Ripk1 activates Map2k3.
* Map2k3 phosphorylates Mapk11 group.
* Dab2ip acts indirectly on Mapk10/Mapk8/Mapk9.
* Mapk10/Mapk8/Mapk9 phosphorylates Jun.
* Irf1 induces expression of Ifnb1.

[Genes]
* Adam17 (11491): disintegrin and metalloproteinase domain-containing protein 17 isoform 1 preproprotein [K06059; EC 3.4.24.86]
* Akt1 (11651): RAC-alpha serine/threonine-protein kinase isoform 1 [K04456; EC 2.7.11.1]
* Akt2 (11652): RAC-beta serine/threonine-protein kinase [K04456; EC 2.7.11.1]
* Birc3 (11796): baculoviral IAP repeat-containing protein 3 [K16060]
* Birc2 (11797): baculoviral IAP repeat-containing protein 2 [K16060]
* Xiap (11798): E3 ubiquitin-protein ligase XIAP [K04725; EC 2.3.2.27]
* Atf2 (11909): cyclic AMP-dependent transcription factor ATF-2 isoform 1 [K04450]
* Atf4 (11911): cyclic AMP-dependent transcription factor ATF-4 [K04374]
* Bcl3 (12051): B-cell lymphoma 3 protein homolog [K09258]
* Casp3 (12367): caspase-3 [K02187; EC 3.4.22.56]
* Casp7 (12369): caspase-7 precursor [K04397; EC 3.4.22.60]
* Casp8 (12370): caspase-8 isoform 1 [K04398; EC 3.4.22.61]
* Cebpb (12608): CCAAT/enhancer-binding protein beta isoform a [K10048]
* Cflar (12633): CASP8 and FADD-like apoptosis regulator isoform 1 [K04724]
* Chuk (12675): inhibitor of nuclear factor kappa-B kinase subunit alpha isoform 2 [K04467; EC 2.7.11.10]
* Socs3 (12702): suppressor of cytokine signaling 3 [K04696]
* Creb1 (12912): cyclic AMP-responsive element-binding protein 1 isoform A [K05870]
* Creb3 (12913): cyclic AMP-responsive element-binding protein 3 [K09048]
* Atf6b (12915): cyclic AMP-dependent transcription factor ATF-6 beta [K09049]
* Csf1 (12977): macrophage colony-stimulating factor 1 isoform 1 precursor [K05453]
* Csf2 (12981): granulocyte-macrophage colony-stimulating factor precursor [K05427]
* Edn1 (13614): endothelin-1 preproprotein [K16366]
* Rhbdf1 (13650): inactive rhomboid protein 1 isoform 1 [K27588]
* Fadd (14082): FAS-associated death domain protein [K02373]
* Fas (14102): tumor necrosis factor receptor superfamily member 6 isoform 1 precursor [K04390]
* Vegfd (14205): vascular endothelial growth factor D isoform VEGF-D358 preproprotein [K05449]
* Fos (14281): protein c-Fos [K04379]
* Cxcl1 (14825): growth-regulated alpha protein precursor [K05505]
* Icam1 (15894): intercellular adhesion molecule 1 precursor [K06490]
* Cxcl10 (15945): C-X-C motif chemokine 10 precursor [K12671]
* Ifi47 (15953): interferon gamma inducible protein 47 [K17072]
* Ifnb1 (15977): interferon beta precursor [K05415]
* Ikbkb (16150): inhibitor of nuclear factor kappa-B kinase subunit beta isoform 1 [K07209; EC 2.7.11.10]
* Ikbkg (16151): NF-kappa-B essential modulator isoform 1 [K07210]
* Il15 (16168): interleukin-15 preproprotein [K05433]
* Il1b (16176): interleukin-1 beta [K04519]
* Il18r1 (16182): interleukin-18 receptor 1 isoform a precursor [K05173]
* Il6 (16193): interleukin-6 isoform 1 precursor [K05405]
* Irf1 (16362): interferon regulatory factor 1 isoform a [K09444]
* Itch (16396): E3 ubiquitin-protein ligase Itchy [K05632; EC 2.3.2.26]
* Jag1 (16449): protein jagged-1 precursor [K06052]
* Jun (16476): transcription factor Jun [K04448]
* Junb (16477): transcription factor JunB [K09028]
* Lif (16878): leukemia inhibitory factor isoform a precursor [K05419]
* Lta (16992): lymphotoxin-alpha precursor [K05468]
* Mmp14 (17387): matrix metalloproteinase-14 preproprotein [K07763; EC 3.4.24.80]
* Mmp3 (17392): stromelysin-1 preproprotein [K01394; EC 3.4.24.17]
* Mmp9 (17395): matrix metalloproteinase-9 preproprotein [K01403; EC 3.4.24.35]
* Nfkb1 (18033): nuclear factor NF-kappa-B p105 subunit isoform 1 [K02580]
* Nfkbia (18035): NF-kappa-B inhibitor alpha [K04734]
* Pik3ca (18706): phosphatidylinositol 4,5-bisphosphate 3-kinase catalytic subunit alpha isoform [K00922; EC 2.7.1.153]
* Pik3cd (18707): phosphatidylinositol 4,5-bisphosphate 3-kinase catalytic subunit delta isoform isoform a [K00922; EC 2.7.1.153]
* Pik3r1 (18708): phosphatidylinositol 3-kinase regulatory subunit alpha isoform 2 [K02649]
* Pik3r2 (18709): phosphatidylinositol 3-kinase regulatory subunit beta isoform 1 [K02649]
* Pik3r3 (18710): phosphatidylinositol 3-kinase regulatory subunit gamma isoform 1 [K02649]
* Mapk11 (19094): mitogen-activated protein kinase 11 [K04441; EC 2.7.11.24]
* Ptgs2 (19225): prostaglandin G/H synthase 2 precursor [K11987; EC 1.14.99.1]
* Rela (19697): transcription factor p65 isoform 1 [K04735]
* Ripk1 (19766): receptor-interacting serine/threonine-protein kinase 1 [K02861; EC 2.7.11.1]
* Ccl12 (20293): C-C motif chemokine 12 precursor [K14624]
* Ccl2 (20296): C-C motif chemokine 2 precursor [K14624]
* Ccl20 (20297): C-C motif chemokine 20 isoform 1 precursor [K14625]
* Ccl5 (20304): C-C motif chemokine 5 precursor [K12499]
* Cxcl2 (20310): C-X-C motif chemokine 2 precursor [K05505]
* Cxcl5 (20311): C-X-C motif chemokine 5 precursor [K05506]
* Cx3cl1 (20312): fractalkine precursor [K05508]
* Sele (20339): E-selectin precursor [K06494]
* Creb3l2 (208647): cyclic AMP-responsive element-binding protein 3-like protein 2 [K09048]
* Creb3l3 (208677): cyclic AMP-responsive element-binding protein 3-like protein 3 [K09048]
* Rhbdf2 (217344): inactive rhomboid protein 2 isoform 1 [K27588]
* Tnf (21926): tumor necrosis factor isoform 1 [K03156]
* Tnfaip3 (21929): tumor necrosis factor alpha-induced protein 3 isoform 1 [K11859; EC 3.4.19.12]
* Tnfrsf1a (21937): tumor necrosis factor receptor superfamily member 1A precursor [K03158]
* Tnfrsf1b (21938): tumor necrosis factor receptor superfamily member 1B precursor [K05141]
* Traf1 (22029): TNF receptor-associated factor 1 [K03172]
* Traf2 (22030): TNF receptor-associated factor 2 isoform b [K03173; EC 2.3.2.27]
* Traf3 (22031): TNF receptor-associated factor 3 isoform a [K03174]
* Traf5 (22033): TNF receptor-associated factor 5 [K09849]
* Vcam1 (22329): vascular cell adhesion protein 1 precursor [K06527]
* Vegfc (22341): vascular endothelial growth factor C precursor [K05449]
* Creb5 (231991): cyclic AMP-responsive element-binding protein 5 isoform 1 [K09047]
* Akt3 (23797): RAC-gamma serine/threonine-protein kinase [K04456; EC 2.7.11.1]
* Nod2 (257632): nucleotide-binding oligomerization domain-containing protein 2 [K10165]
* Map2k1 (26395): dual specificity mitogen-activated protein kinase kinase 1 isoform 1 [K04368; EC 2.7.12.2]
* Map2k3 (26397): dual specificity mitogen-activated protein kinase kinase 3 [K04432; EC 2.7.12.2]
* Map2k4 (26398): dual specificity mitogen-activated protein kinase kinase 4 isoform b [K04430; EC 2.7.12.2]
* Map2k6 (26399): dual specificity mitogen-activated protein kinase kinase 6 isoform 1 [K04433; EC 2.7.12.2]
* Map2k7 (26400): dual specificity mitogen-activated protein kinase kinase 7 isoform 4 [K04431; EC 2.7.12.2]
* Map3k5 (26408): mitogen-activated protein kinase kinase kinase 5 [K04426; EC 2.7.11.25]
* Map3k7 (26409): mitogen-activated protein kinase kinase kinase 7 isoform A [K04427; EC 2.7.11.25]
* Map3k8 (26410): mitogen-activated protein kinase kinase kinase 8 [K04415; EC 2.7.11.25]
* Mapk1 (26413): mitogen-activated protein kinase 1 [K04371; EC 2.7.11.24]
* Mapk10 (26414): mitogen-activated protein kinase 10 isoform 1 [K04440; EC 2.7.11.24]
* Mapk13 (26415): mitogen-activated protein kinase 13 [K04441; EC 2.7.11.24]
* Mapk14 (26416): mitogen-activated protein kinase 14 isoform 1 [K04441; EC 2.7.11.24]
* Mapk3 (26417): mitogen-activated protein kinase 3 [K04371; EC 2.7.11.24]
* Mapk8 (26419): mitogen-activated protein kinase 8 isoform 1 [K04440; EC 2.7.11.24]
* Mapk9 (26420): mitogen-activated protein kinase 9 isoform beta2 [K04440; EC 2.7.11.24]
* Creb3l1 (26427): cyclic AMP-responsive element-binding protein 3-like protein 1 [K09048]
* Mapk12 (29857): mitogen-activated protein kinase 12 isoform 1 [K04441; EC 2.7.11.24]
* Cxcl3 (330122): C-X-C motif chemokine 3 precursor [K05505]
* Map3k14 (53859): mitogen-activated protein kinase kinase kinase 14 [K04466; EC 2.7.11.25]
* Ripk3 (56532): receptor-interacting serine/threonine-protein kinase 3 isoform 1 [K08847; EC 2.7.11.1]
* Rps6ka4 (56613): ribosomal protein S6 kinase alpha-4 [K16510; EC 2.7.11.1]
* Tab1 (66513): TGF-beta-activated kinase 1 and MAP3K7-binding protein 1 [K04403]
* Tab3 (66724): TGF-beta-activated kinase 1 and MAP3K7-binding protein 3 [K12793]
* Bag4 (67384): BAG family molecular chaperone regulator 4 [K09558]
* Frmd8 (67457): FERM domain-containing protein 8 [K23972]
* Tab2 (68652): TGF-beta-activated kinase 1 and MAP3K7-binding protein 2 [K04404]
* Dab2ip (69601): disabled homolog 2-interacting protein isoform 2 [K19901]
* Tradd (71609): tumor necrosis factor receptor type 1-associated DEATH domain protein [K03171]
* Pgam5 (72542): serine/threonine-protein phosphatase PGAM5, mitochondrial isoform 1 [K15637; EC 3.1.3.16]
* Rps6ka5 (73086): ribosomal protein S6 kinase alpha-5 isoform 1 [K04445; EC 2.7.11.1]
* Dnm1l (74006): dynamin-1-like protein isoform k [K17065; EC 3.6.5.5]
* Cyld (74256): ubiquitin carboxyl-terminal hydrolase CYLD isoform b [K08601; EC 3.4.19.12]
* Mlkl (74568): mixed lineage kinase domain-like protein isoform 1 [K08849; EC 2.7.11.1]
* Pik3cb (74769): phosphatidylinositol 4,5-bisphosphate 3-kinase catalytic subunit beta isoform [K00922; EC 2.7.1.153]
* Creb3l4 (78284): cyclic AMP-responsive element-binding protein 3-like protein 4 isoform 1 [K09048]

[Related pathways]
* MAPK signaling pathway; NF-kappa B signaling pathway; Ubiquitin mediated proteolysis; PI3K-Akt signaling pathway; Apoptosis

[References]
* Chu WM. Tumor necrosis factor. Cancer Lett 328:222-5 (2013) doi:10.1016/j.canlet.2012.10.014
* Shuh M et al. Tumor Necrosis Factor-alpha: Life and Death of Hepatocytes During Liver Ischemia/Reperfusion Injury. Ochsner J 13:119-30 (2013)
* MacEwan DJ. TNF receptor subtype signalling: differences and cellular consequences. Cell Signal 14:477-92 (2002) doi:10.1016/S0898-6568(01)00262-5
* Newton K and Dixit VM. Signaling in innate immunity and inflammation. Cold Spring Harb Perspect Biol 4:a006049 (2012) doi:10.1101/cshperspect.a006049
* Pomerantz JL and Baltimore D. NF-kappaB activation by a signaling complex containing TRAF2, TANK and TBK1, a novel IKK-related kinase. EMBO J 18:6694-704 (1999) doi:10.1093/emboj/18.23.6694
* Naude PJ et al. Tumor necrosis factor receptor cross-talk. FEBS J 278:888-98 (2011) doi:10.1111/j.1742-4658.2011.08017.x
* Faustman D and Davis M. TNF receptor 2 pathway: drug target for autoimmune diseases. Nat Rev Drug Discov 9:482-93 (2010) doi:10.1038/nrd3030
* Chan FK et al. A role for tumor necrosis factor receptor-2 and receptor-interacting protein in programmed necrosis and antiviral responses. J Biol Chem 278:51613-21 (2003) doi:10.1074/jbc.M305633200
